Solute transport > carrier-mediated transport > MOP superfamily > MATE family
Gossypium hirsutum, MapMan bin assignment (PLAZA 5.0)

Identifier: 24.2.4.1
Parent bin: Solute transport > carrier-mediated transport > MOP superfamily
Child terms with annotated genes: Solute transport > carrier-mediated transport > MOP superfamily > MATE family > metabolite transporter (DTX) (116); Solute transport > carrier-mediated transport > MOP superfamily > MATE family > metabolite transporter (EDS5) (6); Solute transport > carrier-mediated transport > MOP superfamily > MATE family > metal-citrate complex transporter (FRD) (14)

Solute transport > carrier-mediated transport > MOP superfamily > MATE family > metabolite transporter (DTX) (116):
Gohir.1Z001700 Gohir.A01G009600 Gohir.A01G062500 Gohir.A01G117700 Gohir.A02G050400 Gohir.A03G011100 Gohir.A03G011150 Gohir.A03G016148 Gohir.A03G108900 Gohir.A03G135800 Gohir.A03G135900 Gohir.A03G149800 Gohir.A03G149900 Gohir.A04G029204 Gohir.A04G032800 Gohir.A05G026100 Gohir.A05G169800 Gohir.A05G215300 Gohir.A05G222500 Gohir.A05G278200 Gohir.A05G317500 Gohir.A06G028866 Gohir.A06G032700 Gohir.A06G067600 Gohir.A07G008700
Gohir.A07G074900 Gohir.A07G075000 Gohir.A08G178800 Gohir.A08G221000 Gohir.A08G221200 Gohir.A08G243100 Gohir.A09G007700 Gohir.A09G039800 Gohir.A09G042400 Gohir.A09G114500 Gohir.A09G116700 Gohir.A10G013200 Gohir.A10G087500 Gohir.A10G148100 Gohir.A10G165900 Gohir.A11G004301 Gohir.A11G004500 Gohir.A11G009400 Gohir.A11G191900 Gohir.A11G203900 Gohir.A11G223900 Gohir.A11G224202 Gohir.A11G225500 Gohir.A12G055800 Gohir.A12G088500
Gohir.A12G108300 Gohir.A12G260600 Gohir.A12G267600 Gohir.A13G096900 Gohir.A13G146500 Gohir.A13G146533 Gohir.A13G146566 Gohir.A13G211700 Gohir.D01G009200 Gohir.D01G049000 Gohir.D01G106000 Gohir.D02G055500 Gohir.D02G134000 Gohir.D02G159100 Gohir.D02G159200 Gohir.D02G164800 Gohir.D02G172700 Gohir.D02G172801 Gohir.D02G172900 Gohir.D03G154400 Gohir.D03G158800 Gohir.D05G027600 Gohir.D05G173000 Gohir.D05G218600 Gohir.D05G225200
Gohir.D05G279900 Gohir.D05G319400 Gohir.D05G351300 Gohir.D05G351600 Gohir.D05G351800 Gohir.D05G357800 Gohir.D06G027600 Gohir.D06G033600 Gohir.D06G066200 Gohir.D07G009000 Gohir.D07G079600 Gohir.D07G079625 Gohir.D08G197300 Gohir.D08G237700 Gohir.D08G237800 Gohir.D08G264000 Gohir.D09G007100 Gohir.D09G040600 Gohir.D09G043276 Gohir.D09G113600 Gohir.D09G214300 Gohir.D10G013100 Gohir.D10G100700 Gohir.D10G116800 Gohir.D10G172100
Gohir.D11G003800 Gohir.D11G008700 Gohir.D11G198400 Gohir.D11G218300 Gohir.D11G236300 Gohir.D11G238032 Gohir.D11G238100 Gohir.D12G055200 Gohir.D12G086900 Gohir.D12G111500 Gohir.D12G261500 Gohir.D12G268100 Gohir.D13G102000 Gohir.D13G151500 Gohir.D13G151700 Gohir.D13G215800

Solute transport > carrier-mediated transport > MOP superfamily > MATE family > metabolite transporter (EDS5) (6):
- Gohir.D02G219500
- Gohir.D02G219600
- Gohir.A03G198200
- Gohir.D02G219400
- Gohir.A03G198300
- Gohir.A03G198100

Solute transport > carrier-mediated transport > MOP superfamily > MATE family > metal-citrate complex transporter (FRD) (14):
- Gohir.A01G196700
- Gohir.A01G229700
- Gohir.A04G125300
- Gohir.A08G028100
- Gohir.A08G144400
- Gohir.A09G114500
- Gohir.D01G186900
- Gohir.D01G219600
- Gohir.D04G170100
- Gohir.D05G320760
- Gohir.D08G038900
- Gohir.D08G165400
- Gohir.D09G111200
- Gohir.D10G182480
